Carbohydrate metabolism > nucleotide sugar biosynthesis > UDP-D-xylose biosynthesis > UDP-D-apiose / UPD-D-xylose synthetase
Chenopodium quinoa, MapMan bin assignment (MapMan store resource 546)

Identifier: 3.13.5.2
Parent bin: Carbohydrate metabolism > nucleotide sugar biosynthesis > UDP-D-xylose biosynthesis

Genes assigned to this bin (2):
- aur62023966-ra
- aur62031766-ra
